One subsystem of EMBL GEMs Loktanella pyoseonensis DSM 21424, a genome-scale metabolic model of Loktanella pyoseonensis DSM 21424: 19 reactions and 16 genes.
The model file names no subsystems; reactions are grouped by the subsystem or pathway that their identifiers have in BiGG, VMH, KEGG or MetaCyc, so a group may be only a fragment of its pathway.

reaction | equation | compartment | EC | gene rule | PMID
4 aminobutyrate reversible transport in via proton symport | 4-Aminobutanoate [extracellular space] + H+ [extracellular space] <=> 4-Aminobutanoate [cytosol] + H+ [cytosol] | several | - | - | -
Acetaldehyde reversible transport | Acetaldehyde [extracellular space] <=> Acetaldehyde [cytosol] | several | - | none (spontaneous) | -
L alanine reversible transport via proton symport | L-Alanine [extracellular space] + H+ [extracellular space] <=> L-Alanine [cytosol] + H+ [cytosol] | several | - | WP_090114329.1 | -
Benzoate transport (diffusion) | Benzoate [extracellular space] <=> Benzoate [cytosol] | several | - | none (spontaneous) | -
Choline transport via proton symport | Choline [extracellular space] + H+ [extracellular space] <=> Choline [cytosol] + H+ [cytosol] | several | - | WP_090112728.1 | -
CO2 transporter via diffusion | CO2 [extracellular space] <=> CO2 [cytosol] | several | - | none (spontaneous) | -
Ethanolamine transport via diffusion  extracellular | Ethanolamine [extracellular space] <=> Ethanolamine [cytosol] | several | - | - | -
L-fucose transport via proton symport | L-Fucose [extracellular space] + H+ [extracellular space] <=> L-Fucose [cytosol] + H+ [cytosol] | several | - | - | -
H2O transport via diffusion | H2O [extracellular space] <=> H2O [cytosol] | several | - | none (spontaneous) | -
H2St | Hydrogen sulfide [extracellular space] <=> Hydrogen sulfide [cytosol] | several | - | none (spontaneous) | -
Potassium reversible transport  via proton symport | H+ [extracellular space] + Potassium [extracellular space] => H+ [cytosol] + Potassium [cytosol] | several | - | WP_090109659.1 or WP_090110516.1 or WP_090111123.1 or (WP_090110516.1 and WP_090111487.1) | -
Mannose-6-phosphate transport via phosphate antiport | 2 Phosphate [cytosol] + D-Mannose 6-phosphate [extracellular space] => D-Mannose 6-phosphate [cytosol] + 2 Phosphate [extracellular space] | several | - | - | -
Melibiose transport in via symport | H+ [extracellular space] + Melibiose [extracellular space] => H+ [cytosol] + Melibiose [cytosol] | several | - | - | -
Sodium proton antiporter  HNA is 11 | Sodium [cytosol] + H+ [extracellular space] => H+ [cytosol] + Sodium [extracellular space] | several | - | WP_090111316.1 or WP_090111828.1 or WP_090112557.1 or WP_090112560.1 or WP_090112562.1 or WP_090112564.1 or WP_090112566.1 or WP_090112567.1 | -
Ammonia reversible transport | Ammonium [extracellular space] <=> Ammonium [cytosol] | several | - | WP_090112261.1 (can also be spontaneous) | -
O2 transport  diffusion | O2 [extracellular space] <=> O2 [cytosol] | several | - | none (spontaneous) | -
SO4t4 2 | 2 Sodium [extracellular space] + Sulfate [extracellular space] => 2 Sodium [cytosol] + Sulfate [cytosol] | several | - | WP_090111381.1 | -
Spermidine transport out via proton antiport | Spermidine [cytosol] + H+ [extracellular space] => H+ [cytosol] + Spermidine [extracellular space] | several | - | - | -
Succinate transport via proton symport | H+ [extracellular space] + Succinate [extracellular space] <=> H+ [cytosol] + Succinate [cytosol] | several | - | - | -

Genes: WP_090114329.1, WP_090112728.1, WP_090109659.1, WP_090110516.1, WP_090111123.1, WP_090111487.1, WP_090111316.1, WP_090111828.1, WP_090112557.1, WP_090112560.1, WP_090112562.1, WP_090112564.1, WP_090112566.1, WP_090112567.1, WP_090112261.1, WP_090111381.1

Subsystem: Transport, extracellular